One subsystem of Gut microbiome atlas model msp_0609, a genome-scale metabolic model of unclassified Bacteroides (metagenomic species pangenome msp_0609): 4 reactions.
The model file names no subsystems; reactions are grouped by the subsystem or pathway that their identifiers have in BiGG, VMH, KEGG or MetaCyc, so a group may be only a fragment of its pathway.

1. L-Phenylalanine:2-oxoglutarate aminotransferase, EC 2.6.1.1, 2.6.1.1, 2.6.1.9, 2.6.1.5, 2.6.1.57, 2.6.1.58, 2.6.1.9
   2-Oxoglutarate + L-Phenylalanine <=> L-Glutamate + Phenylpyruvate  (cytosol)

2. S-Adenosyl-L-methionine:caffeoyl-CoA 3-O-methyltransferase, EC 2.1.1.104
   S-Adenosyl-L-methionine + Caffeoyl-CoA => S-Adenosyl-homocysteine + H+ + Feruloyl-CoA  (cytosol)

3. Phenylpropanoate:NAD+ delta2-oxidoreductase, EC 1.3.1.31
   NADH + H+ + (E)-Cinnamate => NAD + Phenylpropanoate  (cytosol)

4. Phenylacetate:CoA ligase, EC 6.2.1.30
   ATP + CoA + PACT => PPi + AMP + Phenylacetyl-CoA  (cytosol)

Subsystem: Phenylalanine metabolism